Pathway: Biosynthesis of vancomycin group antibiotics - Desulfovibrio mangrovi
KEGG pathway psyf01055
Organism: Desulfovibrio mangrovi (Prokaryotes > Bacteria > Thermodesulfobacteriota > Desulfovibrio)
Projected from a reference pathway through KEGG orthologs, so not all of it need apply to this organism.
Only part of this genome's gene assignments is listed here.
Class: Metabolism > Metabolism of terpenoids and polyketides

## Reactions
  dTDP-glucose => dTDP-4-oxo-6-deoxy-D-glucose. dTDP-glucose <=> dTDP-4-oxo-6-deoxy-D-glucose + H2O (R06513, EC 4.2.1.46). Catalysed by dTDP-glucose 4,6-dehydratase: rfbB (N1030_06290).
